Glycolysis / Gluconeogenesis in Clostridium oryzae DSM 28571
Subsystem of EMBL GEMs Clostridium oryzae DSM 28571, a genome-scale metabolic model of Clostridium oryzae DSM 28571. It holds 19 reactions and 30 genes.
The model file names no subsystems; reactions are grouped by the subsystem or pathway that their identifiers have in BiGG, VMH, KEGG or MetaCyc, so a group may be only a fragment of its pathway.

1. Alcohol dehydrogenase (ethanol, NADP), EC 1.1.1.1, 1.1.1.184, 1.1.1.2
   Ethanol + NADP+ <-> Acetaldehyde + H+ + NADPH  (cytosol)
   Genes: WP_079426301.1

2. Enolase, EC 4.2.1.11
   D-Glycerate 2-phosphate <-> H2O + Phosphoenolpyruvate  (cytosol)
   Genes: WP_079427897.1

3. Pyruvate kinase, EC 2.7.1.40
   ADP + H+ + Phosphoenolpyruvate -> ATP + Pyruvate  (cytosol)
   Genes: WP_079421652.1 or WP_079425488.1

4. L-lactate dehydrogenase, EC 1.1.1.27
   L-Lactate + NAD+ <-> H+ + NADH + Pyruvate  (cytosol)
   Genes: WP_079423505.1 or WP_079423573.1

5. Phosphoenolpyruvate synthase, EC 2.7.9.2
   ATP + H2O + Pyruvate -> AMP + 2 H+ + Phosphoenolpyruvate + Phosphate  (cytosol)
   Genes: WP_079421714.1

6. Phosphoglycerate mutase, EC 5.4.2.12
   D-Glycerate 2-phosphate <-> 3-Phospho-D-glycerate  (cytosol)
   Genes: WP_079421868.1 or WP_079422303.1 or WP_079422791.1 or WP_079427895.1

7. Phosphoglycerate kinase, EC 2.7.2.3
   3-Phospho-D-glycerate + ATP <-> 3-Phospho-D-glyceroyl phosphate + ADP  (cytosol)
   Genes: WP_079427890.1

8. Glyceraldehyde-3-phosphate dehydrogenase, EC 1.2.1.59
   Glyceraldehyde 3-phosphate + NAD+ + Phosphate <-> 3-Phospho-D-glyceroyl phosphate + H+ + NADH  (cytosol)
   Genes: WP_079427887.1

9. Fructose-bisphosphate aldolase, EC 4.1.2.13
   D-Fructose 1,6-bisphosphate <-> Dihydroxyacetone phosphate + Glyceraldehyde 3-phosphate  (cytosol)
   Genes: WP_079427403.1

10. Triose-phosphate isomerase, EC 5.3.1.1
   Dihydroxyacetone phosphate <-> Glyceraldehyde 3-phosphate  (cytosol)
   Genes: WP_079427893.1

11. Glucose-6-phosphate phosphatase, EC 3.1.3.9
   D-Glucose 6-phosphate + H2O -> D-Glucose + Phosphate  (cytosol)
   Genes: WP_079425790.1 or WP_079426230.1

12. Hexokinase (D-glucose:ATP), EC 2.7.1.2
   ATP + D-Glucose -> ADP + D-Glucose 6-phosphate + H+  (cytosol)
   Genes: WP_079421911.1 or WP_079428547.1

13. Glucose-6-phosphate isomerase, EC 5.3.1.9
   D-Glucose 6-phosphate <-> D-Fructose 6-phosphate  (cytosol)
   Genes: WP_079422191.1

14. Phosphofructokinase, EC 2.7.1.11
   ATP + D-Fructose 6-phosphate -> ADP + D-Fructose 1,6-bisphosphate + H+  (cytosol)
   Genes: WP_079421651.1 or WP_079426856.1

15. 1,4-alpha-glucan branching enzyme (glycogen -> bglycogen), EC 2.4.1.18
   Glycogen -> Branching glycogen  (cytosol)
   Genes: WP_079421927.1

16. Glycogen debranching enzyme (bglycogen -> glycogen), EC 2.4.1.18
   Branching glycogen -> Glycogen  (cytosol)

17. Glycogen phosphorylase
   Glycogen + Phosphate -> D-Glucose 1-phosphate  (cytosol)
   Genes: WP_079421927.1 or WP_079424965.1 or WP_079425881.1 or WP_079428199.1

18. Glucose-1-phosphate adenylyltransferase, EC 2.7.7.27
   ATP + D-Glucose 1-phosphate + H+ -> ADPglucose + Diphosphate  (cytosol)
   Genes: WP_079428202.1 or WP_079428204.1

19. Glycogen synthase (ADPGlc), EC 2.4.1.21
   ADPglucose -> ADP + Glycogen + H+  (cytosol)
   Genes: WP_079424144.1 or WP_079428201.1